# apolipoprotein C-III deficiency

Organism: Mus musculus
Source: Rat Genome Database disease ontology annotations
Evidence codes: ISO sequence orthology

A cholesterol-ester transfer protein deficiency characterized by elevated levels of alpha-lipoprotein in the blood that has material basis in heterozygous mutation in the APOC3 gene on chromosome 11q23.3.

Genes annotated directly (1):
- Apoc3 (apolipoprotein C-III): ISO from CTD; ISO from OMIM; ISO from ClinVar PMID:11060345

Further genes annotated to more specific terms (2):
- Apoa1 (apolipoprotein A-I)
- Abca1 (ATP-binding cassette, sub-family A member 1)

Identifier: DOID:0111370
Synonyms: APOC3-RELATED CONDITION; HALP2; hyperalphalipoproteinemia 2
Parent terms: is a autosomal dominant disease; is a cholesterol-ester transfer protein deficiency
Child terms with annotated genes: primary hypoalphalipoproteinemia 2 (2)
